Valine, leucine and isoleucine biosynthesis in unclassified Anaeroplasmataceae (metagenomic species pangenome msp_1367)
Subsystem of Gut microbiome atlas model msp_1367, a genome-scale metabolic model of unclassified Anaeroplasmataceae (metagenomic species pangenome msp_1367). It holds 4 reactions.
The model file names no subsystems; reactions are grouped by the subsystem or pathway that their identifiers have in BiGG, VMH, KEGG or MetaCyc, so a group may be only a fragment of its pathway.

1. (R)-2-Methylmalate hydro-lyase, EC 4.2.1.35
   D-Citramalate <=> H2O + Citraconate  (cytosol)

2. rxn02751
   H2O + Citraconate <=> D-erythro-3-Methylmalate  (cytosol)

3. 2-Isopropylmalate hydro-lyase, EC 4.2.1.33
   2-Isopropylmalate <=> H2O + 2-Isopropylmaleate  (cytosol)

4. 3-Isopropylmalate hydro-lyase, EC 4.2.1.33
   3-Isopropylmalate <=> H2O + 2-Isopropylmaleate  (cytosol)